Glycolysis / Gluconeogenesis in Mycobacterium lepromatosis Mx1 22A
Subsystem of EMBL GEMs Mycobacterium lepromatosis Mx1 22A, a genome-scale metabolic model of Mycobacterium lepromatosis Mx1 22A. It holds 17 reactions and 18 genes.
The model file names no subsystems; reactions are grouped by the subsystem or pathway that their identifiers have in BiGG, VMH, KEGG or MetaCyc, so a group may be only a fragment of its pathway.

- D-Glycerate 2-phosphate <=> H2O + Phosphoenolpyruvate in the cytosol. Enolase (EC 4.2.1.11), encoded by WP_045842363.1.
- ADP + H+ + Phosphoenolpyruvate => ATP + Pyruvate in the cytosol. Pyruvate kinase (EC 2.7.1.40), encoded by WP_045843031.1.
- L-Lactate + Nicotinamide adenine dinucleotide <=> H+ + Nicotinamide adenine dinucleotide - reduced + Pyruvate in the cytosol. L-lactate dehydrogenase (EC 1.1.1.27), encoded by WP_045842245.1.
- Coenzyme A + Nicotinamide adenine dinucleotide + Pyruvate => Acetyl-CoA + CO2 + Nicotinamide adenine dinucleotide - reduced in the cytosol. Pyruvate dehydrogenase (EC 2.3.1.12), encoded by WP_045842748.1 and WP_045843791.1 and WP_082082386.1.
- D-Fructose 1,6-bisphosphate <=> Dihydroxyacetone phosphate + Glyceraldehyde 3-phosphate in the cytosol. Fructose-bisphosphate aldolase (EC 4.1.2.13), encoded by WP_045842382.1.
- Dihydroxyacetone phosphate <=> Glyceraldehyde 3-phosphate in the cytosol. Triose-phosphate isomerase (EC 5.3.1.1), encoded by WP_045842576.1.
- Glyceraldehyde 3-phosphate + Nicotinamide adenine dinucleotide + Phosphate <=> 3-Phospho-D-glyceroyl phosphate + H+ + Nicotinamide adenine dinucleotide - reduced in the cytosol. Glyceraldehyde-3-phosphate dehydrogenase (EC 1.2.1.59), encoded by WP_045842574.1.
- 3-Phospho-D-glycerate + ATP <=> 3-Phospho-D-glyceroyl phosphate + ADP in the cytosol. Phosphoglycerate kinase (EC 2.7.2.3), encoded by WP_045842575.1.
- D-Fructose 1,6-bisphosphate + H2O => D-Fructose 6-phosphate + Phosphate in the cytosol. Fructose-bisphosphatase (EC 3.1.3.11), encoded by WP_045843512.1 or WP_082082312.1.
- D-Glucose 6-phosphate <=> D-Fructose 6-phosphate in the cytosol. Glucose-6-phosphate isomerase (EC 5.3.1.9), encoded by WP_045842281.1.
- Nicotinamide adenine dinucleotide + Dihydrolipolprotein => H+ + Nicotinamide adenine dinucleotide - reduced + Lipoylprotein in the cytosol. Glycine-cleavage complex (EC 1.8.1.4), no gene assigned.
- ATP + D-Glucose => ADP + D-Glucose 6-phosphate + H+ in the cytosol. Hexokinase (D-glucose:ATP) (EC 2.7.1.2), no gene assigned.
- GTP + Oxaloacetate => CO2 + GDP + Phosphoenolpyruvate in the cytosol. PEPCK re (EC 4.1.1.32), encoded by WP_045843966.1.
- D-Glycerate 2-phosphate <=> 3-Phospho-D-glycerate in the cytosol. Phosphoglycerate mutase (EC 5.4.2.12), encoded by WP_045843284.1 or WP_045843831.1 or WP_045843988.1.
- Glycogen + Phosphate => D-Glucose 1-phosphate in the cytosol. Glycogen phosphorylase, no gene assigned.
- ATP + D-Glucose 1-phosphate + H+ => ADPglucose + Diphosphate in the cytosol. Glucose-1-phosphate adenylyltransferase (EC 2.7.7.27), encoded by WP_045842883.1.
- ADPglucose => ADP + Glycogen + H+ in the cytosol. Glycogen synthase (ADPGlc) (EC 2.4.1.21), no gene assigned.

Genes: WP_045842363.1, WP_045842382.1, WP_045843512.1, WP_082082312.1, WP_045842574.1, WP_045842883.1, WP_045842245.1, WP_045842748.1, WP_045843791.1, WP_082082386.1, WP_045843966.1, WP_045842281.1, WP_045842575.1, WP_045843284.1, WP_045843831.1, WP_045843988.1, WP_045843031.1, WP_045842576.1